# Vesicle trafficking > post-Golgi trafficking > clathrin coated vesicle (CCV) machinery > AP-3 cargo adaptor complex > large subunit beta (AP3B)

Organism: Sequoiadendron giganteum
Source: MapMan bin assignment (PLAZA 5.0)

Genes assigned to this bin (1):
- SEGI_34241

Identifier: 22.3.1.4.2
Parent bin: Vesicle trafficking > post-Golgi trafficking > clathrin coated vesicle (CCV) machinery > AP-3 cargo adaptor complex
